L-lysine degradation via saccharopine pathway in Halomonas stenophila

Class: Amino-acid degradation. Proteins placed by automatic annotation (unreviewed entries).

Sub-pathway: glutaryl-CoA from L-lysine
Step 6 of 6: dihydrolipoyllysine-residue succinyltransferase (EC 2.3.1.61). Genes: FHR97_000122 (A0A7W5EPZ9)
  N(6)-[(R)-dihydrolipoyl]-L-lysyl-[protein] + succinyl-CoA = N(6)-[(R)-S(8)-succinyldihydrolipoyl]-L-lysyl-[protein] + CoA [RHEA:15213]
